AGORA2 Eubacterium pyruvativorans KHPC4: Glycolysis/gluconeogenesis
Organism: Eubacterium pyruvativorans KHPC4
23 reactions and 31 genes.

1. alcohol dehydrogenase (ethanol), EC 1.1.1.1, 1.1.1.71
   Ethanol + NAD+ ⇌ Acetaldehyde + H+ + NADH  (cytosol)
   Genes: BM268_RS04050 or BM268_RS00430 or BM268_RS04045

2. Aldehyde Dehydrogenase (Acetaldehyde, NAD), EC 1.2.1.3, 1.2.1.5
   Acetaldehyde + H2O + NAD+ → Acetate + 2 H+ + NADH  (cytosol)
   Genes: BM268_RS09700 or BM268_RS00080

3. Enolase, EC 4.2.1.11
   D-Glycerate 2-phosphate ⇌ H2O + Phosphoenolpyruvate  (cytosol)
   Genes: BM268_RS02335

4. Pyruvate Kinase, EC 2.7.1.40
   ADP + H+ + Phosphoenolpyruvate → ATP + Pyruvate  (cytosol)
   Genes: BM268_RS06085

5. L-Lactate Dehydrogenase, EC 1.1.1.27
   L-lactate + NAD+ ⇌ H+ + NADH + Pyruvate  (cytosol)
   Genes: BM268_RS06440 or BM268_RS08430 or BM268_RS01335 or BM268_RS08745

6. Pyruvate,phosphate dikinase., EC 2.7.9.1
   ATP + phosphate + Pyruvate → AMP + H+ + Phosphoenolpyruvate + Diphosphate  (cytosol)
   Genes: BM268_RS03665

7. aldose 1-epimerase (glucose), reversible, EC 5.1.3.3
   beta D-glucose ⇌ D-glucose  (cytosol)
   Genes: BM268_RS07420

8. Hexokinase (D-Glucose:ATP), EC 2.7.1.1, 2.7.1.2
   ATP + D-glucose → ADP + D-Glucose 6-phosphate + H+  (cytosol)
   Genes: BM268_RS00635

9. alpha-D-Glucose 6-phosphate ketol-isomerase, EC 5.3.1.9
   D-Glucose 6-phosphate ⇌ beta-D-glucose 6-phosphate  (cytosol)
   Genes: BM268_RS05345

10. beta-D-Glucose 6-phosphate ketol-isomerase, EC 5.3.1.9
   beta-D-glucose 6-phosphate ⇌ D-Fructose 6-phosphate  (cytosol)
   Genes: BM268_RS05345

11. Phosphofructokinase, EC 2.7.1.11
   ATP + D-Fructose 6-phosphate → ADP + D-Fructose 1,6-bisphosphate + H+  (cytosol)
   Genes: BM268_RS04015

12. Fructose-Bisphosphate Aldolase, EC 4.1.2.13
   D-Fructose 1,6-bisphosphate ⇌ Dihydroxyacetone phosphate + Glyceraldehyde 3-phosphate  (cytosol)
   Genes: BM268_RS07490 or BM268_RS03915

13. Glyceraldehyde-3-Phosphate Dehydrogenase, EC 1.2.1.12, 1.2.1.59
   Glyceraldehyde 3-phosphate + NAD+ + phosphate ⇌ 3-Phospho-D-glyceroyl phosphate + H+ + NADH  (cytosol)
   Genes: BM268_RS08770 or BM268_RS02970

14. Phosphoglycerate Kinase, EC 2.7.2.3
   3-Phospho-D-glycerate + ATP ⇌ 3-Phospho-D-glyceroyl phosphate + ADP  (cytosol)
   Genes: BM268_RS02965

15. Fructose-Bisphosphatase, EC 3.1.3.11
   D-Fructose 1,6-bisphosphate + H2O → D-Fructose 6-phosphate + phosphate  (cytosol)
   Genes: BM268_RS06355

16. Glucose-6-Phosphate Isomerase, EC 5.3.1.9
   D-Glucose 6-phosphate ⇌ D-Fructose 6-phosphate  (cytosol)
   Genes: BM268_RS05345

17. glucose-1-phosphate adenylyltransferase, EC 2.7.7.27
   ATP + D-Glucose 1-phosphate + H+ → ADP alpha-D-glucoside(2-) + Diphosphate  (cytosol)
   Genes: (BM268_RS04580 or BM268_RS04585) and unknown gene

18. ATPD-glucose 6-phosphotransferase, EC 2.7.1.1
   ATP + beta D-glucose → ADP + beta-D-glucose 6-phosphate + H+  (cytosol)
   Genes: BM268_RS00635

19. pyruvate dehydrogenase (dihydrolipoamide) reversible, EC 2.3.1.12
   S-Acetyldihydrolipoamide + CoA ⇌ Acetyl-CoA + dihydrolipoamide  (cytosol)
   Genes: BM268_RS04485 or BM268_RS04530 or BM268_RS08230

20. pyruvate dehydrogenase (dihydrolipoamide dehydrogenase), EC 1.8.1.4
   dihydrolipoamide + NAD+ → H+ + lipoamide + NADH  (cytosol)
   Genes: BM268_RS04535 or BM268_RS04490 or BM268_RS08235

21. Phosphofructokinase, EC 2.7.1.11
   ATP + D-Tagatose 6-phosphate → ADP + H+ + D-Tagatose 1,6-biphosphate  (cytosol)
   Genes: BM268_RS04015

22. Phosphoglycerate Mutase, EC 5.4.2.1, 5.4.2.11, 5.4.2.12
   D-Glycerate 2-phosphate ⇌ 3-Phospho-D-glycerate  (cytosol)
   Genes: BM268_RS04095

23. D-Glyceraldehyde:NAD+ Oxidoreductase Ec:1.2.1.3
   D-Glyceraldehyde + H2O + NAD+ ⇌ D-glycerate + 2 H+ + NADH  (cytosol)
   Genes: BM268_RS00080 or BM268_RS09700

Genes: BM268_RS04050, BM268_RS00430, BM268_RS04045, BM268_RS09700, BM268_RS00080, BM268_RS02335, BM268_RS07490, BM268_RS03915, BM268_RS06355, BM268_RS05345, BM268_RS07420, BM268_RS08770, BM268_RS02970, BM268_RS04580, BM268_RS04585, BM268_RS00635, BM268_RS06440, BM268_RS08430, BM268_RS01335, BM268_RS08745, BM268_RS04485, BM268_RS04530, BM268_RS08230, BM268_RS04535, BM268_RS04490, BM268_RS08235, BM268_RS04015, BM268_RS02965, BM268_RS04095, BM268_RS03665, BM268_RS06085